MapMan bin: RNA processing > messenger ribonucleoparticle (mRNP) export > TREX/THO mRNP trafficking complex > THO subcomplex > component THOC6
Species: Sequoiadendron giganteum
Database: MapMan bin assignment (PLAZA 5.0)
Identifier: 16.10.1.1.5
Parent bin: RNA processing > messenger ribonucleoparticle (mRNP) export > TREX/THO mRNP trafficking complex > THO subcomplex

Genes assigned to this bin (1):
- SEGI_12408
